Pathway: Cysteine and methionine metabolism - Umezawaea sp. Da 62-37
KEGG pathway ume00270
Organism: Umezawaea sp. Da 62-37 (Prokaryotes > Bacteria > Actinomycetota > Umezawaea)
The steps and any description are KEGG's general ones. This genome's genes are matched to them by orthology.
Class: Metabolism > Amino acid metabolism

Methionine degradation (module M00035, complete in this genome)
1) L-Methionine => S-Adenosyl-L-methionine. Orthophosphate + Diphosphate + S-Adenosyl-L-methionine <=> ATP + L-Methionine + H2O (R00177, EC 2.5.1.6). Catalysed by S-adenosylmethionine synthetase: metK (RM788_39500).
2) S-Adenosyl-L-methionine => S-Adenosyl-L-homocysteine. S-Adenosyl-L-methionine + DNA cytosine <=> S-Adenosyl-L-homocysteine + 5-Methylcytosine in DNA (R04858, EC 2.1.1.37). Catalysed by DNA (cytosine-5)-methyltransferase 1: RM788_22530, RM788_26220, RM788_31960.
3) S-Adenosyl-L-homocysteine => L-Homocysteine. S-Adenosyl-L-homocysteine + H2O <=> Adenosine + L-Homocysteine (R00192, EC 3.13.2.1). Catalysed by adenosylhomocysteinase: ahcY (RM788_14680), ahcY (RM788_20595).
4) L-Serine + L-Homocysteine => L-Cystathionine. L-Serine + L-Homocysteine <=> L-Cystathionine + H2O (R01290, EC 4.2.1.22). Catalysed by cystathionine beta-synthase: RM788_29450.

Methionine salvage pathway (module M00034, partly present)
1) L-Methionine => S-Adenosyl-L-methionine. Reaction R00177 (metK), as in step 1 of module M00035.
2) S-Adenosyl-L-methionine => S-Adenosylmethioninamine. S-Adenosyl-L-methionine + H+ <=> S-Adenosylmethioninamine + CO2 (R00178, EC 4.1.1.50). Catalysed by S-adenosylmethionine decarboxylase: speD (RM788_15215).
3) S-Adenosylmethioninamine => 5'-Methylthioadenosine. S-Adenosylmethioninamine + Putrescine <=> 5'-Methylthioadenosine + Spermidine (R01920, EC 2.5.1.16). Catalysed by spermidine synthase: RM788_15220.
4) 5'-Methylthioadenosine => 5-Methylthio-D-ribose. Reaction R01401. No gene is listed for this step.
5) 5-Methylthio-D-ribose => S-Methyl-5-thio-D-ribose 1-phosphate. Reaction R04143. No gene is listed for this step.
* Alternative to steps 4-5: 5'-Methylthioadenosine => S-Methyl-5-thio-D-ribose 1-phosphate. 5'-Methylthioadenosine + Orthophosphate <=> Adenine + S-Methyl-5-thio-D-ribose 1-phosphate (R01402, EC 2.4.2.28). Catalysed by purine-nucleoside/S-methyl-5'-thioadenosine phosphorylase / adenosine deaminase: pgeF (RM788_15865).
6) S-Methyl-5-thio-D-ribose 1-phosphate <=> S-Methyl-5-thio-D-ribulose 1-phosphate (R04420, EC 5.3.1.23). Catalysed by methylthioribose-1-phosphate isomerase: RM788_31475.
7) S-Methyl-5-thio-D-ribulose 1-phosphate => 2,3-Diketo-5-methylthiopentyl-1-phosphate. S-Methyl-5-thio-D-ribulose 1-phosphate <=> 2,3-Diketo-5-methylthiopentyl-1-phosphate + H2O (R07392, EC 4.2.1.109). Catalysed by methylthioribulose-1-phosphate dehydratase: mtnB (RM788_31485).
8) 2,3-Diketo-5-methylthiopentyl-1-phosphate => 2-Hydroxy-3-keto-5-methylthiopentenyl-1-phosphate. Reaction R07393. No gene is listed for this step.
9) 2-Hydroxy-3-keto-5-methylthiopentenyl-1-phosphate => 1,2-Dihydroxy-5-(methylthio)pent-1-en-3-one. Reaction R07394. No gene is listed for this step.
* Alternative to steps 8-9: 2,3-Diketo-5-methylthiopentyl-1-phosphate => 1,2-Dihydroxy-5-(methylthio)pent-1-en-3-one. 2,3-Diketo-5-methylthiopentyl-1-phosphate + H2O <=> 1,2-Dihydroxy-5-(methylthio)pent-1-en-3-one + Orthophosphate (R07395, EC 3.1.3.77). Catalysed by enolase-phosphatase E1: mtnC (RM788_31480).
10) 1,2-Dihydroxy-5-(methylthio)pent-1-en-3-one => 4-Methylthio-2-oxobutanoic acid. 1,2-Dihydroxy-5-(methylthio)pent-1-en-3-one + Oxygen <=> 4-Methylthio-2-oxobutanoic acid + Formate (R07364, EC 1.13.11.54). Catalysed by 1,2-dihydroxy-3-keto-5-methylthiopentene dioxygenase: RM788_31490.
11) 4-Methylthio-2-oxobutanoic acid => L-Methionine. Reaction R07396 or R12507. No gene is listed for this step.

Methionine biosynthesis, aspartate => homoserine => methionine (module M00017, partly present)
1) L-Aspartate => 4-Phospho-L-aspartate. ATP + L-Aspartate <=> ADP + 4-Phospho-L-aspartate (R00480, EC 2.7.2.4). Catalysed by aspartate kinase: RM788_26450.
2) 4-Phospho-L-aspartate => L-Aspartate 4-semialdehyde. L-Aspartate 4-semialdehyde + Orthophosphate + NADP+ <=> 4-Phospho-L-aspartate + NADPH + H+ (R02291, EC 1.2.1.11). Catalysed by aspartate-semialdehyde dehydrogenase: RM788_26455.
3) L-Aspartate 4-semialdehyde <=> L-Homoserine. L-Homoserine + NAD+ <=> L-Aspartate 4-semialdehyde + NADH + H+ (R01773, EC 1.1.1.3). Catalysed by homoserine dehydrogenase: RM788_18300. Alternatively: L-Homoserine + NADP+ <=> L-Aspartate 4-semialdehyde + NADPH + H+ (R01775, EC 1.1.1.3). Catalysed by homoserine dehydrogenase: RM788_18300.
4) L-Homoserine <=> O-Succinyl-L-homoserine. Succinyl-CoA + L-Homoserine <=> CoA + O-Succinyl-L-homoserine (R01777, EC 2.3.1.46). Catalysed by homoserine O-acetyltransferase/O-succinyltransferase: RM788_20120.
5) O-Succinyl-L-homoserine => L-Cystathionine. O-Succinyl-L-homoserine + L-Cysteine <=> L-Cystathionine + Succinate (R03260, EC 2.5.1.48). Catalysed by cystathionine gamma-synthase: RM788_01900, RM788_29460.
6) From the product of step 3: L-Homoserine => O-Phospho-L-homoserine. ATP + L-Homoserine <=> ADP + O-Phospho-L-homoserine (R01771, EC 2.7.1.39). Catalysed by homoserine kinase: thrB (RM788_18290).
7) O-Phospho-L-homoserine => L-Cystathionine. Reaction R13363. No gene is listed for this step.
8) L-Cystathionine => L-Homocysteine. Reaction R01286. No gene is listed for this step.
9) L-Homocysteine => L-Methionine. 5-Methyltetrahydrofolate + L-Homocysteine <=> Tetrahydrofolate + L-Methionine (R00946, EC 2.1.1.13). Catalysed by 5-methyltetrahydrofolate--homocysteine methyltransferase: metH (RM788_38365).

Further reactions
* L-Cystathionine <=> L-Cysteine. L-Cystathionine + H2O <=> L-Cysteine + Ammonia + 2-Oxobutanoate (R01001, EC 4.4.1.1). Catalysed by cystathionine gamma-lyase: RM788_17215.
* O-Acetyl-L-serine + Hydrogen sulfide => L-Cysteine. O-Acetyl-L-serine + Hydrogen sulfide <=> L-Cysteine + Acetate (R00897, EC 2.5.1.47). Catalysed by cysteine synthase: RM788_11570, RM788_22880.
* L-Methionine => Methanethiol. L-Methionine + H2O <=> Methanethiol + Ammonia + 2-Oxobutanoate (R00654, EC 4.4.1.11). Catalysed by methionine-gamma-lyase: RM788_10965, RM788_12455.
* Methanethiol => L-Methionine. O-Acetyl-L-homoserine + Methanethiol <=> L-Methionine + Acetate (R00651, EC 2.5.1.49). Catalysed by O-acetylhomoserine (thiol)-lyase: RM788_20125, RM788_25990.
* 5'-Methylthioadenosine => 5'-S-Methyl-5'-thioinosine. 5'-Methylthioadenosine + H2O <=> 5'-S-Methyl-5'-thioinosine + Ammonia (R09660, EC 3.5.4.31). Catalysed by 5-methylthioadenosine/S-adenosylhomocysteine deaminase: RM788_24705.
* 1,2-Dihydroxy-5-(methylthio)pent-1-en-3-one => 3-(Methylthio)propanoate. 1,2-Dihydroxy-5-(methylthio)pent-1-en-3-one + Oxygen <=> 3-(Methylthio)propanoate + Formate + CO (R07363, EC 1.13.11.53). Catalysed by 1,2-dihydroxy-3-keto-5-methylthiopentene dioxygenase: RM788_31490.
* S-Inosyl-L-homocysteine => S-Adenosyl-L-homocysteine. S-Adenosyl-L-homocysteine + H2O <=> S-Inosyl-L-homocysteine + Ammonia (R00193, EC 3.5.4.28). Catalysed by 5-methylthioadenosine/S-adenosylhomocysteine deaminase: RM788_24705.
* L-Homoserine => O-Acetyl-L-homoserine. Acetyl-CoA + L-Homoserine <=> CoA + O-Acetyl-L-homoserine (R01776, EC 2.3.1.31). Catalysed by homoserine O-acetyltransferase/O-succinyltransferase: RM788_20120.
* O-Acetyl-L-homoserine => L-Homocysteine. O-Acetyl-L-homoserine + Hydrogen sulfide <=> L-Homocysteine + Acetate (R01287, EC 2.5.1.49). Catalysed by O-acetylhomoserine (thiol)-lyase: RM788_20125, RM788_25990.
* O-Acetyl-L-homoserine => L-Homocysteine. O-Acetyl-L-homoserine + Thiosulfate + Thioredoxin + H+ <=> L-Homocysteine + Sulfite + Thioredoxin disulfide + Acetate (R02026). Catalysed by cystathionine gamma-synthase: RM788_01900, RM788_29460; O-acetylhomoserine (thiol)-lyase: RM788_20125, RM788_25990.
* O-Acetyl-L-homoserine => L-Cystathionine. O-Acetyl-L-homoserine + L-Cysteine <=> L-Cystathionine + Acetate (R03217, EC 2.5.1.48). Catalysed by cystathionine gamma-synthase: RM788_01900, RM788_29460.
* O-Succinyl-L-homoserine => 2-Oxobutanoate. O-Succinyl-L-homoserine + H2O <=> 2-Oxobutanoate + Succinate + Ammonia (R00999, EC 2.5.1.48). Catalysed by cystathionine gamma-synthase: RM788_01900, RM788_29460.
* 2-Oxobutanoate <=> (S)-2-Aminobutanoate. (S)-2-Aminobutanoate + 2-Oxoglutarate <=> 2-Oxobutanoate + L-Glutamate (R10991, EC 2.6.1.42). Catalysed by branched-chain amino acid aminotransferase: RM788_35845, RM788_43450.
* (S)-2-Aminobutanoate => gamma-L-Glutamyl-L-2-aminobutyrate. ATP + L-Glutamate + (S)-2-Aminobutanoate <=> ADP + Orthophosphate + gamma-L-Glutamyl-L-2-aminobutyrate (R10993, EC 6.3.2.2). Catalysed by glutamate---cysteine ligase: RM788_10840.
* O-Succinyl-L-homoserine => L-Homocysteine. O-Succinyl-L-homoserine + Hydrogen sulfide <=> L-Homocysteine + Succinate (R01288, EC 2.5.1.48). Catalysed by cystathionine gamma-synthase: RM788_01900, RM788_29460.
* L-Cysteine <=> Pyruvate. L-Cysteine + H2O <=> Hydrogen sulfide + Pyruvate + Ammonia (R00782, EC 4.4.1.1, 4.4.1.28). Catalysed by cystathionine gamma-lyase: RM788_17215; L-cysteine desulfidase: RM788_22880.
* 3-Sulfino-L-alanine => 3-Sulfinylpyruvate. 3-Sulfino-L-alanine + 2-Oxoglutarate <=> 3-Sulfinylpyruvate + L-Glutamate (R02619, EC 2.6.1.1). Catalysed by aspartate aminotransferase: RM788_22400.
* Mercaptopyruvate => Pyruvate. Mercaptopyruvate + Thioredoxin <=> Hydrogen sulfide + Pyruvate + Thioredoxin disulfide (R03105, EC 2.8.1.2). Catalysed by thiosulfate/3-mercaptopyruvate sulfurtransferase: RM788_06985, RM788_23590, RM788_36505.
* L-Cysteine <=> Mercaptopyruvate. L-Cysteine + 2-Oxoglutarate <=> Mercaptopyruvate + Glutamate (R00896, EC 2.6.1.1). Catalysed by aspartate aminotransferase: RM788_22400.
* L-Cysteate <=> 3-Sulfopyruvate. L-Cysteate + 2-Oxoglutarate <=> 3-Sulfopyruvate + L-Glutamate (R02433, EC 2.6.1.1). Catalysed by aspartate aminotransferase: RM788_22400.
* L-Cysteine <=> D-Cysteine (R00903, EC 5.1.1.10). Catalysed by amino-acid racemase: RM788_51540.
* L-Cystine => Thiocysteine. L-Cystine + H2O <=> Pyruvate + Ammonia + Thiocysteine (R02408, EC 4.4.1.1). Catalysed by cystathionine gamma-lyase: RM788_17215.
* L-Serine => Dehydroalanine. L-Serine <=> Dehydroalanine + H2O (R00590, EC 4.3.1.17). Catalysed by L-serine dehydratase: RM788_20180.
* O-Phospho-L-serine <=> 3-Phosphonooxypyruvate. O-Phospho-L-serine + 2-Oxoglutarate <=> 3-Phosphonooxypyruvate + L-Glutamate (R04173, EC 2.6.1.52). Catalysed by phosphoserine aminotransferase: serC (RM788_28025).
* 3-Phosphonooxypyruvate <=> 3-Phospho-D-glycerate. 3-Phospho-D-glycerate + NAD+ <=> 3-Phosphonooxypyruvate + NADH + H+ (R01513, EC 1.1.1.95). Catalysed by D-3-phosphoglycerate dehydrogenase / 2-oxoglutarate reductase: serA (RM788_17340).
* O-Phospho-L-serine => L-Cysteine. O-Phospho-L-serine + Hydrogen sulfide <=> L-Cysteine + Orthophosphate (R07274, EC 2.5.1.47). Catalysed by cysteine synthase: RM788_11570, RM788_22880.
* 1-Aminocyclopropane-1-carboxylate => 2-Oxobutanoate. 1-Aminocyclopropane-1-carboxylate + H2O <=> 2-Oxobutanoate + Ammonia (R00997, EC 3.5.99.7). Catalysed by 1-aminocyclopropane-1-carboxylate deaminase: RM788_36185.
* (2R)-3-Sulfolactate <=> 3-Sulfopyruvate. (2R)-3-Sulfolactate + NAD+ <=> 3-Sulfopyruvate + NADH + H+ (R07136, EC 1.1.1.37). Catalysed by malate dehydrogenase: RM788_21490.

Modules complete in this genome
* Methionine degradation (M00035)
* Cysteine biosynthesis, homocysteine + serine => cysteine (M00338)
